Polypeptide chain elongation in Trichoderma atroviride IMI 206040

Class: Protein biosynthesis. Proteins placed by automatic annotation (unreviewed entries).

Member. Genes: TRIATDRAFT_156340 (G9NJN5)
  ATP + H2O = ADP + phosphate + H(+) [RHEA:13065]
Other members. Genes: MEF1 (TRIATDRAFT_80432, G9PAL3)
